A KEGG organism pathway
Organism: Sphingomonas bisphenolicum (Prokaryotes > Bacteria > Alphaproteobacteria > Sphingomonas)
Projected from a reference pathway through KEGG orthologs, so not all of it need apply to this organism.

Reaction sequence 1:
1) L-Glutamate => N-Acetyl-L-glutamate. Acetyl-CoA + L-Glutamate <=> CoA + N-Acetyl-L-glutamate (R00259, EC 2.3.1.1). Catalysed by glutamate N-acetyltransferase / amino-acid N-acetyltransferase: argJ (SBA_ch1_24380).
2) N-Acetyl-L-glutamate => N-Acetyl-L-glutamate 5-phosphate. ATP + N-Acetyl-L-glutamate <=> ADP + N-Acetyl-L-glutamate 5-phosphate (R02649, EC 2.7.2.8). Catalysed by acetylglutamate kinase: argB (SBA_ch1_00610).
3) N-Acetyl-L-glutamate 5-phosphate => N-Acetyl-L-glutamate 5-semialdehyde. N-Acetyl-L-glutamate 5-semialdehyde + Orthophosphate + NADP+ <=> N-Acetyl-L-glutamate 5-phosphate + NADPH + H+ (R03443, EC 1.2.1.38). Catalysed by N-acetyl-gamma-glutamyl-phosphate reductase: argC (SBA_ch1_20760).
4) N-Acetyl-L-glutamate 5-semialdehyde => N-Acetylornithine. N-Acetylornithine + 2-Oxoglutarate <=> N-Acetyl-L-glutamate 5-semialdehyde + L-Glutamate (R02283, EC 2.6.1.11). Catalysed by acetylornithine/N-succinyldiaminopimelate aminotransferase: argD1 (SBA_ch1_12360).
5) N-Acetylornithine <=> L-Ornithine. N-Acetylornithine + L-Glutamate <=> L-Ornithine + N-Acetyl-L-glutamate (R02282, EC 2.3.1.35). Catalysed by glutamate N-acetyltransferase / amino-acid N-acetyltransferase: argJ.

Reaction sequence 2:
1) Carbamoyl phosphate + L-Ornithine => L-Citrulline. Carbamoyl phosphate + L-Ornithine <=> Orthophosphate + L-Citrulline (R01398, EC 2.1.3.3). Catalysed by ornithine carbamoyltransferase: argF (SBA_ch1_12370).
2) L-Citrulline + L-Aspartate => N-(L-Arginino)succinate. ATP + L-Citrulline + L-Aspartate <=> AMP + Diphosphate + N-(L-Arginino)succinate (R01954, EC 6.3.4.5). Catalysed by argininosuccinate synthase: argG (SBA_ch1_11860).
3) N-(L-Arginino)succinate => L-Arginine + Fumarate. N-(L-Arginino)succinate <=> Fumarate + L-Arginine (R01086, EC 4.3.2.1). Catalysed by argininosuccinate lyase: argH (SBA_ch1_00350).

Reaction sequence 3 (genes listed for only part of it):
1) Ammonia => L-Glutamine. ATP + L-Glutamate + Ammonia <=> ADP + Orthophosphate + L-Glutamine (R00253, EC 6.3.1.2). Catalysed by glutamine synthetase: glnA3 (SBA_ch1_25750).
2) L-Glutamine => Carbamoyl phosphate. 2 ATP + L-Glutamine + HCO3- + H2O <=> 2 ADP + Orthophosphate + L-Glutamate + Carbamoyl phosphate (R00575, EC 6.3.5.5). Catalysed by carbamoyl-phosphate synthase large subunit: carB (SBA_ch1_30250); carbamoyl-phosphate synthase small subunit: carA (SBA_ch1_30280).
3) Carbamoyl phosphate => L-Citrulline. Reaction R01398 (argF), as in step 1 of reaction sequence 2.
4) L-Citrulline => N-(L-Arginino)succinate. Reaction R01954 (argG), as in step 2 of reaction sequence 2.
5) N-(L-Arginino)succinate => L-Arginine. Reaction R01086 (argH), as in step 3 of reaction sequence 2.
6) L-Arginine => CO2 + Ammonia. Reaction R13308. No gene is listed for this step.

Further reactions:
  L-Glutamate <=> Ammonia. L-Glutamate + NAD+ + H2O <=> 2-Oxoglutarate + Ammonia + NADH + H+ (R00243, EC 1.4.1.2). Catalysed by glutamate dehydrogenase: SBA_ch1_14080.
  L-Glutamate <=> Ammonia. L-Glutamate + NADP+ + H2O <=> 2-Oxoglutarate + Ammonia + NADPH + H+ (R00248, EC 1.4.1.4). Catalysed by glutamate dehydrogenase (NADP+): SBA_pBAR3_2530.
  L-Glutamine => Ammonia. L-Glutamine + H2O <=> L-Glutamate + Ammonia (R00256, EC 3.5.1.2, 6.3.5.5). Catalysed by glutaminase: glsA (SBA_ch1_29300); carbamoyl-phosphate synthase large subunit: carB; carbamoyl-phosphate synthase small subunit: carA; phosphoribosylformylglycinamidine synthase subunit PurQ / glutaminase: purQ (SBA_ch1_26560).
  Urea => Ammonia + HCO3-. Urea + 2 H2O <=> HCO3- + 2 Ammonia (R13420, EC 3.5.1.5). Catalysed by urease subunit alpha: ureC (SBA_ch1_16600); urease subunit beta: ureB (SBA_ch1_16610); urease subunit gamma: ureA (SBA_ch1_16620).
  2-Oxoglutarate => L-Glutamate. L-Aspartate + 2-Oxoglutarate <=> Oxaloacetate + L-Glutamate (R00355, EC 2.6.1.1). Catalysed by aspartate aminotransferase: SBA_ch1_12720.

Name of this pathway: Arginine biosynthesis - Sphingomonas bisphenolicum
KEGG pathway sbin00220
Class: Metabolism > Amino acid metabolism

Modules complete in this genome:
  Ornithine biosynthesis, glutamate => ornithine (M00028)
  Arginine biosynthesis, ornithine => arginine (M00844)
